# Protein modification > glycosylation > N-linked glycosylation > complex N-glycan maturation > alpha-1,3-fucosyltransferase

Organism: Dioscorea dumetorum
Source: MapMan bin assignment (PLAZA 5.0)

Genes assigned to this bin (2):
- DDU468G0020
- DDU544G0032

Identifier: 18.1.1.6.8
Parent bin: Protein modification > glycosylation > N-linked glycosylation > complex N-glycan maturation
